Protein modification > lipidation > glycophosphatidylinositol (GPI) anchor addition > GPI pre-assembly > mannosyltransferase-I complex > alpha-1,4-mannosyltransferase component PIG-M
Ananas comosus, MapMan bin assignment (PLAZA 5.0)

Identifier: 18.3.4.1.3.1
Parent bin: Protein modification > lipidation > glycophosphatidylinositol (GPI) anchor addition > GPI pre-assembly > mannosyltransferase-I complex

Genes assigned to this bin (1):
- LOC109724745 (GPI mannosyltransferase 1)
